EMBL GEMs Streptomyces autolyticus CGMCC0516: Methylglyoxal Metabolism
Organism: Streptomyces autolyticus CGMCC0516
5 reactions and 7 genes.
The model file names no subsystems; reactions are grouped by the subsystem or pathway that their identifiers have in BiGG, VMH, KEGG or MetaCyc, so a group may be only a fragment of its pathway.

1. Hydroxyacylglutathione hydrolase (GLYOX), EC 3.1.2.6
   H2O + (R)-S-Lactoylglutathione -> Reduced glutathione + H+ + D-Lactate  (cytosol)
   Genes: WP_079256841.1

2. Methylglyoxal synthase (MGSA), EC 4.2.3.3
   Dihydroxyacetone phosphate -> Methylglyoxal + Phosphate  (cytosol)
   Genes: WP_079259066.1 (can also be spontaneous)

3. Aldose reductase (methylglyoxal) (ALR2), EC 1.1.1.-
   H+ + Methylglyoxal + NADPH -> Acetol + NADP+  (cytosol)
   Genes: WP_069866978.1 or WP_079256295.1 or WP_079256944.1 or WP_079260782.1

4. D-Lactaldehyde:NAD+ 1-oxidoreductase (LALDO2x), EC 1.1.1.79
   H+ + Methylglyoxal + NADH -> D-Lactaldehyde + NAD+  (cytosol)

5. L-Lactaldehyde:NADP+ 1-oxidoreductase (LALDO3), EC 1.2.1.49
   H+ + Methylglyoxal + NADPH -> L-Lactaldehyde + NADP+  (cytosol)
   Genes: WP_079260313.1